AGORA2 Bacillus atrophaeus Detrick 3: Fatty acid synthesis (part 2 of 2)
Organism: Bacillus atrophaeus Detrick 3
145 reactions and 30 genes.

78. 12-methyl-trans-tridec-2-enoyl-ACPNAD+ oxidoreductase (A-specific) (EAR12M13x), EC 1.3.1.9
   12-methyl-trans-tridec-2-enoyl-ACP + H+ + NADH → 12-methyl-tridecanoyl-ACP + NAD+  (cytosol)
   Genes: BATRDET3_RS17280

79. enoyl-[acyl-carrier-protein] reductase (NADH) (n-C14:0) (EAR140x), EC 1.3.1.9
   H+ + NADH + trans-Tetradec-2-enoyl-[acyl-carrier protein] → Myristoyl-ACP (n-C14:0ACP) + NAD+  (cytosol)
   Genes: BATRDET3_RS17280

80. 3-oxoacyl-[acyl-carrier-protein] synthase (n-C16:0) (3OAS160), EC 2.3.1.41
   H+ + Malonyl-[acyl-carrier protein] + Myristoyl-ACP (n-C14:0ACP) → 3-Oxohexadecanoyl-[acyl-carrier protein] + acyl carrier protein + CO2  (cytosol)
   Genes: (BATRDET3_RS18025 or BATRDET3_RS17485) and (BATRDET3_RS17480 or BATRDET3_RS19225)

81. 3-oxoacyl-[acyl-carrier-protein] reductase (n-C16:0) (3OAR160), EC 1.1.1.100
   3-Oxohexadecanoyl-[acyl-carrier protein] + H+ + NADPH ⇌ R-3-hydroxypalmitoyl-[acyl-carrier protein] + NADP+  (cytosol)
   Genes: BATRDET3_RS19235 or BATRDET3_RS04455 or BATRDET3_RS09205 or BATRDET3_RS12210 or BATRDET3_RS15150

82. enoyl-[acyl-carrier-protein] reductase (NADPH) (n-C14:0) (EAR140y), EC 1.3.1.10
   H+ + NADPH + trans-Tetradec-2-enoyl-[acyl-carrier protein] → Myristoyl-ACP (n-C14:0ACP) + NADP+  (cytosol)
   Genes: BATRDET3_RS18715

83. 14mtpentdec2eACP[c][e]:nad[c]P+ oxidoreductase (A-specific) (EAR14M15), EC 1.3.1.10
   14-methyl-trans-pentadec-2-enoyl-ACP + H+ + NADPH → 14-methyl-pentadecanoyl-ACP + NADP+  (cytosol)
   Genes: BATRDET3_RS18715

84. 14-methyl-trans-pentadec-2-enoyl-ACPNAD+ oxidoreductase (A-specific) (EAR14M15x), EC 1.3.1.9
   14-methyl-trans-pentadec-2-enoyl-ACP + H+ + NADH → 14-methyl-pentadecanoyl-ACP + NAD+  (cytosol)
   Genes: BATRDET3_RS17280

85. enoyl-[acyl-carrier-protein] reductase (NADH) (n-C16:0) (EAR160x), EC 1.3.1.9
   H+ + NADH + trans-Hexadec-2-enoyl-[acyl-carrier protein] → NAD+ + Palmitoyl-ACP (n-C16:0ACP)  (cytosol)
   Genes: BATRDET3_RS17280

86. 3-oxoacyl-[acyl-carrier-protein] synthase (n-C18:0) (3OAS180), EC 2.3.1.41
   H+ + Malonyl-[acyl-carrier protein] + Palmitoyl-ACP (n-C16:0ACP) → 3-Oxooctadecanoyl-[acyl-carrier protein] + acyl carrier protein + CO2  (cytosol)
   Genes: (BATRDET3_RS19225 or BATRDET3_RS17480) and (BATRDET3_RS17485 or BATRDET3_RS18025)

87. 3-oxoacyl-[acyl-carrier-protein] reductase (n-C18:0) (3OAR180), EC 1.1.1.100
   3-Oxooctadecanoyl-[acyl-carrier protein] + H+ + NADPH ⇌ (R)-3-Hydroxyoctadecanoyl-[acyl-carrier protein] + NADP+  (cytosol)
   Genes: BATRDET3_RS12210 or BATRDET3_RS15150 or BATRDET3_RS09205 or BATRDET3_RS04455 or BATRDET3_RS19235

88. enoyl-[acyl-carrier-protein] reductase (NADPH) (n-C16:0) (EAR160y), EC 1.3.1.10
   H+ + NADPH + trans-Hexadec-2-enoyl-[acyl-carrier protein] → NADP+ + Palmitoyl-ACP (n-C16:0ACP)  (cytosol)
   Genes: BATRDET3_RS18715

89. enoyl-[acyl-carrier-protein] reductase (NADH) (n-C18:0) (EAR180x), EC 1.3.1.9
   H+ + NADH + trans-octadec-2-enoyl-[acyl-carrier protein] → NAD+ + Octadecanoyl-ACP (n-C18:0ACP)  (cytosol)
   Genes: BATRDET3_RS17280

90. enoyl-[acyl-carrier-protein] reductase (NADPH) (n-C18:0) (EAR180y), EC 1.3.1.10
   H+ + NADPH + trans-octadec-2-enoyl-[acyl-carrier protein] → NADP+ + Octadecanoyl-ACP (n-C18:0ACP)  (cytosol)
   Genes: BATRDET3_RS18715

91. enoyl-[acyl-carrier-protein] reductase (NADH) (n-C4:0) (EAR40x), EC 1.3.1.9
   But-2-enoyl-[acyl-carrier protein] + H+ + NADH → Butyryl-ACP (n-C4:0ACP) + NAD+  (cytosol)
   Genes: BATRDET3_RS17280

92. 3-oxoacyl-[acyl-carrier-protein] synthase (n-C6:0) (3OAS60), EC 2.3.1.41
   Butyryl-ACP (n-C4:0ACP) + H+ + Malonyl-[acyl-carrier protein] → 3-Oxohexanoyl-[acyl-carrier protein] + acyl carrier protein + CO2  (cytosol)
   Genes: (BATRDET3_RS17480 or BATRDET3_RS19225) and (BATRDET3_RS17485 or BATRDET3_RS18025)

93. 3-oxoacyl-[acyl-carrier-protein] reductase (n-C6:0) (3OAR60), EC 1.1.1.100
   3-Oxohexanoyl-[acyl-carrier protein] + H+ + NADPH ⇌ (R)-3-Hydroxyhexanoyl-[acyl-carrier protein] + NADP+  (cytosol)
   Genes: BATRDET3_RS04455 or BATRDET3_RS19235 or BATRDET3_RS12210 or BATRDET3_RS15150 or BATRDET3_RS09205

94. enoyl-[acyl-carrier-protein] reductase (NADPH) (n-C4:0) (EAR40y), EC 1.3.1.10
   But-2-enoyl-[acyl-carrier protein] + H+ + NADPH → Butyryl-ACP (n-C4:0ACP) + NADP+  (cytosol)
   Genes: BATRDET3_RS18715

95. 4mtpent2eACP[c][e]:nad[c]P+ oxidoreductase (A-specific) (EAR4M5), EC 1.3.1.10
   4-methyl-trans-pent-2-enoyl-ACP + H+ + NADPH → 4-methyl-pentanoyl-ACP + NADP+  (cytosol)
   Genes: BATRDET3_RS18715

96. 4-methyl-pentanoyl-ACPmalonyl-[acyl-carrier-protein] C-acyltransferase (decarboxylating) (3OAS4M5), EC 2.3.1.41
   4-methyl-pentanoyl-ACP + H+ + Malonyl-[acyl-carrier protein] → 6-methyl-3-oxo-heptanoyl-ACP + acyl carrier protein + CO2  (cytosol)
   Genes: (BATRDET3_RS17480 or BATRDET3_RS19225) and (BATRDET3_RS17485 or BATRDET3_RS18025)

97. 6-methyl-3-oxo-heptanoyl-ACPNADP+ oxidoreductase (3OAR6M7), EC 1.1.1.100
   6-methyl-3-oxo-heptanoyl-ACP + H+ + NADPH ⇌ 6-methyl-3-hydroxy-heptanoyl-ACP + NADP+  (cytosol)
   Genes: BATRDET3_RS19235 or BATRDET3_RS04455 or BATRDET3_RS09205 or BATRDET3_RS15150 or BATRDET3_RS12210

98. 4-methyl-trans-pent-2-enoyl-ACPNAD+ oxidoreductase (A-specific) (EAR4M5x), EC 1.3.1.9
   4-methyl-trans-pent-2-enoyl-ACP + H+ + NADH → 4-methyl-pentanoyl-ACP + NAD+  (cytosol)
   Genes: BATRDET3_RS17280

99. enoyl-[acyl-carrier-protein] reductase (NADH) (n-C6:0) (EAR60x), EC 1.3.1.9
   H+ + NADH + trans-Hex-2-enoyl-[acyl-carrier protein] → Hexanoyl-ACP (n-C6:0ACP) + NAD+  (cytosol)
   Genes: BATRDET3_RS17280

100. 3-oxoacyl-[acyl-carrier-protein] synthase (n-C8:0) (3OAS80), EC 2.3.1.41
   H+ + Hexanoyl-ACP (n-C6:0ACP) + Malonyl-[acyl-carrier protein] → 3-Oxooctanoyl-[acyl-carrier protein] + acyl carrier protein + CO2  (cytosol)
   Genes: (BATRDET3_RS19225 or BATRDET3_RS17480) and (BATRDET3_RS17485 or BATRDET3_RS18025)

101. 3-oxoacyl-[acyl-carrier-protein] reductase (n-C8:0) (3OAR80), EC 1.1.1.100
   3-Oxooctanoyl-[acyl-carrier protein] + H+ + NADPH ⇌ (R)-3-Hydroxyoctanoyl-[acyl-carrier protein] + NADP+  (cytosol)
   Genes: BATRDET3_RS09205 or BATRDET3_RS15150 or BATRDET3_RS12210 or BATRDET3_RS19235 or BATRDET3_RS04455

102. enoyl-[acyl-carrier-protein] reductase (NADPH) (n-C6:0) (EAR60y), EC 1.3.1.10
   H+ + NADPH + trans-Hex-2-enoyl-[acyl-carrier protein] → Hexanoyl-ACP (n-C6:0ACP) + NADP+  (cytosol)
   Genes: BATRDET3_RS18715

103. 6mthept2eACP[c][e]:nad[c]P+ oxidoreductase (A-specific) (EAR6M7), EC 1.3.1.10
   6-methyl-trans-hept-2-enoyl-ACP + H+ + NADPH → 6-methyl-heptanoyl-ACP + NADP+  (cytosol)
   Genes: BATRDET3_RS18715

104. 6-methyl-heptanoyl-ACPmalonyl-[acyl-carrier-protein] C-acyltransferase (decarboxylating) (3OAS6M7), EC 2.3.1.41
   6-methyl-heptanoyl-ACP + H+ + Malonyl-[acyl-carrier protein] → 8-methyl-3-oxo-nonanoyl-ACP + acyl carrier protein + CO2  (cytosol)
   Genes: (BATRDET3_RS17485 or BATRDET3_RS18025) and (BATRDET3_RS19225 or BATRDET3_RS17480)

105. 8-methyl-3-oxo-nonanoyl-ACPNADP+ oxidoreductase (3OAR8M9), EC 1.1.1.100
   8-methyl-3-oxo-nonanoyl-ACP + H+ + NADPH ⇌ 8-methyl-3-hydroxy-nonanoyl-ACP + NADP+  (cytosol)
   Genes: BATRDET3_RS09205 or BATRDET3_RS15150 or BATRDET3_RS12210 or BATRDET3_RS19235 or BATRDET3_RS04455

106. 6-methyl-trans-hept-2-enoyl-ACPNAD+ oxidoreductase (A-specific) (EAR6M7x), EC 1.3.1.9
   6-methyl-trans-hept-2-enoyl-ACP + H+ + NADH → 6-methyl-heptanoyl-ACP + NAD+  (cytosol)
   Genes: BATRDET3_RS17280

107. enoyl-[acyl-carrier-protein] reductase (NADH) (n-C8:0) (EAR80x), EC 1.3.1.9
   H+ + NADH + trans-Oct-2-enoyl-[acyl-carrier protein] → NAD+ + Octanoyl-ACP (n-C8:0ACP)  (cytosol)
   Genes: BATRDET3_RS17280

108. 3-oxoacyl-[acyl-carrier-protein] synthase (n-C10:0) (3OAS100), EC 2.3.1.41
   H+ + Malonyl-[acyl-carrier protein] + Octanoyl-ACP (n-C8:0ACP) → 3-Oxodecanoyl-[acyl-carrier protein] + acyl carrier protein + CO2  (cytosol)
   Genes: (BATRDET3_RS17480 or BATRDET3_RS19225) and (BATRDET3_RS18025 or BATRDET3_RS17485)

109. 3-oxoacyl-[acyl-carrier-protein] reductase (n-C10:0) (3OAR100), EC 1.1.1.100
   3-Oxodecanoyl-[acyl-carrier protein] + H+ + NADPH ⇌ (R)-3-Hydroxydecanoyl-[acyl-carrier protein] + NADP+  (cytosol)
   Genes: BATRDET3_RS04455 or BATRDET3_RS19235 or BATRDET3_RS15150 or BATRDET3_RS12210 or BATRDET3_RS09205

110. enoyl-[acyl-carrier-protein] reductase (NADPH) (n-C8:0) (EAR80y), EC 1.3.1.10
   H+ + NADPH + trans-Oct-2-enoyl-[acyl-carrier protein] → NADP+ + Octanoyl-ACP (n-C8:0ACP)  (cytosol)
   Genes: BATRDET3_RS18715

111. 8mtnon2eACP[c][e]:nad[c]P+ oxidoreductase (A-specific) (EAR8M9), EC 1.3.1.10
   8-methyl-trans-non-2-enoyl-ACP + H+ + NADPH → 8-methyl-nonanoyl-ACP + NADP+  (cytosol)
   Genes: BATRDET3_RS18715

112. 8-methyl-nonanoyl-ACPmalonyl-[acyl-carrier-protein] C-acyltransferase (decarboxylating) (3OAS8M9), EC 2.3.1.41
   8-methyl-nonanoyl-ACP + H+ + Malonyl-[acyl-carrier protein] → 10-methyl-3-oxo-undecanoyl-ACP + acyl carrier protein + CO2  (cytosol)
   Genes: (BATRDET3_RS17480 or BATRDET3_RS19225) and (BATRDET3_RS18025 or BATRDET3_RS17485)

113. 10-methyl-3-oxo-undecanoyl-ACPNADP+ oxidoreductase (3OAR10M11), EC 1.1.1.100
   10-methyl-3-oxo-undecanoyl-ACP + H+ + NADPH ⇌ 10-methyl-3-hydroxy-undecanoyl-ACP + NADP+  (cytosol)
   Genes: BATRDET3_RS15150 or BATRDET3_RS12210 or BATRDET3_RS09205 or BATRDET3_RS04455 or BATRDET3_RS19235

114. 8-methyl-trans-non-2-enoyl-ACPNAD+ oxidoreductase (A-specific) (EAR8M9x), EC 1.3.1.9
   8-methyl-trans-non-2-enoyl-ACP + H+ + NADH → 8-methyl-nonanoyl-ACP + NAD+  (cytosol)
   Genes: BATRDET3_RS17280

115. 3-hydroxyacyl-CoA dehydratase (3-hydroxyisobutyryl-CoA) (ECOAH12), EC 4.2.1.17
   2-Methylprop-2-enoyl-CoA + H2O → (S)-3-Hydroxyisobutyryl-CoA  (cytosol)
   Genes: BATRDET3_RS06570 or WP_003328842.1 or WP_003328841.1 or WP_003327763.1 or BATRDET3_RS14525 or WP_003327703.1 or WP_003325180.1

116. 3-hydroxyacyl-CoA ((R)-3-hydroxybutanoyl-CoA) (ECOAH1R), EC 4.2.1.55
   (R)-3-hydroxybutanoyl-CoA(4-) ⇌ crotonoyl-CoA(4-) + H2O  (cytosol)
   Genes: WP_003328767.1

117. 3-hydroxyacyl-CoA dehydratase (3-hydroxybutanoyl-CoA) (ECOAH1), EC 4.2.1.17
   (S)-3-hydroxybutanoyl-CoA(4-) ⇌ crotonoyl-CoA(4-) + H2O  (cytosol)
   Genes: WP_003325180.1 or WP_003327703.1 or BATRDET3_RS14525 or WP_003327763.1 or WP_003328841.1 or WP_003328842.1 or BATRDET3_RS06570

118. 2-Methylprop-2-enoyl-CoA (2-Methylbut-2-enoyl-CoA) (ECOAH9), EC 4.2.1.17
   2-methylcrotonoyl-CoA(4-) + H2O ⇌ (2S,3S)-3-hydroxy-2-methylbutanoyl-CoA(4-)  (cytosol)
   Genes: (BATRDET3_RS14525 or WP_003327703.1 or WP_003325180.1 or WP_003328842.1 or BATRDET3_RS06570 or WP_003327763.1 or WP_003328841.1) or BATRDET3_RS07560

119. 3-hydroxyacyl-CoA dehydrogenase (2-Methylacetoacetyl-CoA) (HACD9), EC 1.1.1.35
   (2S,3S)-3-hydroxy-2-methylbutanoyl-CoA(4-) + NAD+ ⇌ 2-methylacetoacetyl-CoA(4-) + H+ + NADH  (cytosol)
   Genes: ((BATRDET3_RS07560 or WP_003327006.1) and BATRDET3_RS07560) or (BATRDET3_RS07560 or WP_003327006.1)

120. Fatty-Acid- Coenzyme A Ligase (Tetradecanoate) (FACOAL140i), EC 6.2.1.3
   ATP + CoA + tetradecanoate (n-C14:0) → AMP + Diphosphate + Tetradecanoyl-CoA (n-C14:0CoA)  (cytosol)
   Genes: BATRDET3_RS20240 or WP_003327720.1 or BATRDET3_RS04995 or BATRDET3_RS06580 or BATRDET3_RS13445 or BATRDET3_RS03775 or BATRDET3_RS20250 or WP_003325178.1 or BATRDET3_RS17990

121. C160 Fatty Acid Activation (FACOAL160i), EC 6.2.1.3
   ATP + CoA + Hexadecanoate (n-C16:0) → AMP + Palmitoyl-CoA (n-C16:0CoA) + Diphosphate  (cytosol)
   Genes: BATRDET3_RS17990 or BATRDET3_RS20250 or WP_003325178.1 or BATRDET3_RS03775 or BATRDET3_RS13445 or BATRDET3_RS04995 or BATRDET3_RS06580 or WP_003327720.1 or BATRDET3_RS20240

122. Fatty-Acid- Coenzyme A Ligase (Hexadecenoate) (FACOAL161)
   ATP + CoA + Hexadecenoate (n-C16:1) ⇌ AMP + Hexadecenoyl-CoA (n-C16:1CoA) + Diphosphate  (cytosol)
   Genes: BATRDET3_RS20240 or WP_003327720.1 or BATRDET3_RS06580 or BATRDET3_RS04995 or BATRDET3_RS03775 or BATRDET3_RS13445 or BATRDET3_RS20250 or WP_003325178.1 or BATRDET3_RS17990

123. C180 Fatty Acid Activation (FACOAL180i), EC 6.2.1.3
   ATP + CoA + octadecanoate (n-C18:0) → AMP + Diphosphate + Stearoyl-CoA (n-C18:0CoA)  (cytosol)
   Genes: BATRDET3_RS03775 or BATRDET3_RS13445 or BATRDET3_RS04995 or BATRDET3_RS06580 or BATRDET3_RS17990 or WP_003325178.1 or BATRDET3_RS20250 or BATRDET3_RS20240 or WP_003327720.1

124. C181 Fatty Acid Activation (FACOAL181i), EC 6.2.1.3
   ATP + CoA + octadecenoate (n-C18:1) → AMP + Octadecenoyl-CoA (n-C18:1CoA) + Diphosphate  (cytosol)
   Genes: BATRDET3_RS20240 or WP_003327720.1 or BATRDET3_RS03775 or BATRDET3_RS13445 or BATRDET3_RS06580 or BATRDET3_RS04995 or BATRDET3_RS17990 or WP_003325178.1 or BATRDET3_RS20250

125. fatty-acid--CoA ligase (ANTEISO15) (FACOALAI15), EC 6.2.1.3
   ATP + CoA + Fatty acid (Anteiso-C15:0) ⇌ fa4coa,Anteiso-C15:0 CoA Anteisopentadecanoyl-CoA + AMP + Diphosphate  (cytosol)
   Genes: BATRDET3_RS03775 or BATRDET3_RS13445 or BATRDET3_RS04995 or BATRDET3_RS06580 or BATRDET3_RS17990 or BATRDET3_RS20250 or WP_003325178.1 or BATRDET3_RS20240 or WP_003327720.1

126. fatty-acid--CoA ligase (ANTEISO17) (FACOALAI17), EC 6.2.1.3
   ATP + CoA + Fatty acid (Anteiso-C17:0) ⇌ fa12coa,Anteiso-C17:0 CoA Anteisoheptadecanoyl-CoA + AMP + Diphosphate  (cytosol)
   Genes: BATRDET3_RS20240 or WP_003327720.1 or BATRDET3_RS13445 or BATRDET3_RS03775 or BATRDET3_RS04995 or BATRDET3_RS06580 or BATRDET3_RS17990 or WP_003325178.1 or BATRDET3_RS20250

127. fatty-acid--CoA ligase (ISO14) (FACOALI14), EC 6.2.1.3
   ATP + CoA + Fatty acid (Iso-C14:0) ⇌ AMP + fa1coa,Iso-C14:0 CoA Isotetradecanoyl-CoA + Diphosphate  (cytosol)
   Genes: WP_003327720.1 or BATRDET3_RS20240 or BATRDET3_RS20250 or WP_003325178.1 or BATRDET3_RS17990 or BATRDET3_RS04995 or BATRDET3_RS06580 or BATRDET3_RS03775 or BATRDET3_RS13445

128. fatty-acid--CoA ligase (ISO15) (FACOALI15), EC 6.2.1.3
   ATP + CoA + Fatty acid (Iso-C15:0) ⇌ AMP + fa3coa,Iso-C15:0 CoA Isopentadecanoyl-CoA + Diphosphate  (cytosol)
   Genes: BATRDET3_RS20240 or WP_003327720.1 or BATRDET3_RS04995 or BATRDET3_RS06580 or BATRDET3_RS03775 or BATRDET3_RS13445 or WP_003325178.1 or BATRDET3_RS20250 or BATRDET3_RS17990

129. fatty-acid--CoA ligase (ISO16) (FACOALI16), EC 6.2.1.3
   ATP + CoA + Fatty acid (iso-C16:0) ⇌ AMP + fa6coa,Iso-C16:0 CoA Isohexadecanoyl-CoA + Diphosphate  (cytosol)
   Genes: BATRDET3_RS17990 or BATRDET3_RS20250 or WP_003325178.1 or BATRDET3_RS03775 or BATRDET3_RS13445 or BATRDET3_RS06580 or BATRDET3_RS04995 or WP_003327720.1 or BATRDET3_RS20240

130. fatty-acid--CoA ligase (ISO17) (FACOALI17), EC 6.2.1.3
   ATP + CoA + Fatty acid (Iso-C17:0) ⇌ AMP + fa11coa, Iso-C17:0 CoA Isoheptadecanoyl-CoA + Diphosphate  (cytosol)
   Genes: WP_003327720.1 or BATRDET3_RS20240 or BATRDET3_RS17990 or BATRDET3_RS20250 or WP_003325178.1 or BATRDET3_RS03775 or BATRDET3_RS13445 or BATRDET3_RS04995 or BATRDET3_RS06580

131. 3-hydroxyacyl-CoA dehydrogenase (acetoacetyl-CoA) (HACD1), EC 1.1.1.35
   Acetoacetyl-CoA + H+ + NADH ⇌ (S)-3-hydroxybutanoyl-CoA(4-) + NAD+  (cytosol)
   Genes: ((WP_003327006.1 or BATRDET3_RS07560) and BATRDET3_RS07560) or (WP_003327006.1 or BATRDET3_RS07560)

132. 3-hydroxyacyl-CoA dehydrogenase (3-oxohexanoyl-CoA) (HACD2), EC 1.1.1.35
   3-Oxohexanoyl-CoA + H+ + NADH ⇌ (S)-3-Hydroxyhexanoyl-CoA + NAD+  (cytosol)
   Genes: ((WP_003327006.1 or BATRDET3_RS07560) and BATRDET3_RS07560) or (BATRDET3_RS07560 or WP_003327006.1)

133. 3-hydroxyacyl-CoA dehydrogenase (3-oxooctanoyl-CoA) (HACD3), EC 1.1.1.35
   3-Oxooctanoyl-CoA + H+ + NADH ⇌ (S)-3-Hydroxyoctanoyl-CoA + NAD+  (cytosol)
   Genes: ((WP_003327006.1 or BATRDET3_RS07560) and BATRDET3_RS07560) or (WP_003327006.1 or BATRDET3_RS07560)

134. 3-hydroxyacyl-CoA dehydratase (3-hydroxyoctanoyl-CoA) (ECOAH3), EC 4.2.1.17
   (S)-3-Hydroxyoctanoyl-CoA ⇌ H2O + trans-Oct-2-enoyl-CoA  (cytosol)
   Genes: WP_003325180.1 or WP_003327703.1 or BATRDET3_RS14525 or WP_003328841.1 or WP_003327763.1 or WP_003328842.1 or BATRDET3_RS06570

135. 3-hydroxyacyl-CoA dehydrogenase (3-oxodecanoyl-CoA) (HACD4), EC 1.1.1.35
   3-Oxodecanoyl-CoA + H+ + NADH ⇌ (S)-3-Hydroxydecanoyl-CoA + NAD+  (cytosol)
   Genes: (BATRDET3_RS07560 and (WP_003327006.1 or BATRDET3_RS07560)) or (WP_003327006.1 or BATRDET3_RS07560)

136. 3-hydroxyacyl-CoA dehydratase (3-hydroxydecanoyl-CoA) (ECOAH4), EC 4.2.1.17
   (S)-3-Hydroxydecanoyl-CoA ⇌ trans-Dec-2-enoyl-CoA + H2O  (cytosol)
   Genes: WP_003327763.1 or WP_003328841.1 or BATRDET3_RS06570 or WP_003328842.1 or WP_003325180.1 or WP_003327703.1 or BATRDET3_RS14525

137. 3-hydroxyacyl-CoA dehydrogenase (3-oxododecanoyl-CoA) (HACD5), EC 1.1.1.35
   3-Oxododecanoyl-CoA + H+ + NADH ⇌ (S)-3-Hydroxydodecanoyl-CoA + NAD+  (cytosol)
   Genes: (BATRDET3_RS07560 and (BATRDET3_RS07560 or WP_003327006.1)) or (WP_003327006.1 or BATRDET3_RS07560)

138. 3-hydroxyacyl-CoA dehydratase (3-hydroxydodecanoyl-CoA) (ECOAH5), EC 4.2.1.17
   (S)-3-Hydroxydodecanoyl-CoA ⇌ trans-Dodec-2-enoyl-CoA + H2O  (cytosol)
   Genes: WP_003328842.1 or BATRDET3_RS06570 or WP_003327763.1 or WP_003328841.1 or BATRDET3_RS14525 or WP_003327703.1 or WP_003325180.1

139. 3-hydroxyacyl-CoA dehydrogenase (3-oxotetradecanoyl-CoA) (HACD6), EC 1.1.1.35
   3-Oxotetradecanoyl-CoA + H+ + NADH ⇌ (S)-3-Hydroxytetradecanoyl-CoA + NAD+  (cytosol)
   Genes: (BATRDET3_RS07560 and (BATRDET3_RS07560 or WP_003327006.1)) or (WP_003327006.1 or BATRDET3_RS07560)

140. 3-hydroxyacyl-CoA dehydratase (3-hydroxytetradecanoyl-CoA) (ECOAH6), EC 4.2.1.17
   (S)-3-Hydroxytetradecanoyl-CoA ⇌ H2O + trans-Tetradec-2-enoyl-CoA  (cytosol)
   Genes: WP_003325180.1 or BATRDET3_RS14525 or WP_003327703.1 or WP_003328841.1 or WP_003327763.1 or WP_003328842.1 or BATRDET3_RS06570

141. 3-hydroxyacyl-CoA dehydrogenase (3-oxohexadecanoyl-CoA) (HACD7), EC 1.1.1.35
   3-oxopalmitoyl-CoA(4-) + H+ + NADH ⇌ (S)-3-Hydroxyhexadecanoyl-CoA + NAD+  (cytosol)
   Genes: ((BATRDET3_RS07560 or WP_003327006.1) and BATRDET3_RS07560) or (BATRDET3_RS07560 or WP_003327006.1)

142. 3-hydroxyacyl-CoA dehydratase (3-hydroxyhexadecanoyl-CoA) (ECOAH7), EC 4.2.1.17
   (S)-3-Hydroxyhexadecanoyl-CoA ⇌ H2O + trans-Hexadec-2-enoyl-CoA  (cytosol)
   Genes: WP_003328842.1 or BATRDET3_RS06570 or WP_003327763.1 or WP_003328841.1 or WP_003327703.1 or BATRDET3_RS14525 or WP_003325180.1

143. 3-hydroxyadipyl-CoA dehydrogenase (NADH) (HADPCOADH3), EC 1.1.1.35
   (3S)-3-Hydroxyadipyl-CoA + NAD+ → H+ + NADH + 3-Oxoadipyl-CoA  (cytosol)
   Genes: (BATRDET3_RS07560 and (BATRDET3_RS07560 or WP_003327006.1)) or (BATRDET3_RS07560 or WP_003327006.1)

144. beta-ketoacyl-ACP synthase (KAS14), EC 2.3.1.41
   Acetyl-ACP + H+ + Malonyl-[acyl-carrier protein] → acyl carrier protein + Acetoacetyl-ACP + CO2  (cytosol)
   Genes: (BATRDET3_RS17485 or BATRDET3_RS18025) and (BATRDET3_RS19225 or BATRDET3_RS17480)

145. 3-oxoacyl-[acyl-carrier-protein] reductase (n-C4:0) (3OAR40), EC 1.1.1.100
   Acetoacetyl-ACP + H+ + NADPH ⇌ (3R)-3-Hydroxyacyl-[acyl-carrier protein] + NADP+  (cytosol)
   Genes: BATRDET3_RS09205 or BATRDET3_RS12210 or BATRDET3_RS15150 or BATRDET3_RS19235 or BATRDET3_RS04455